Pathway: Nicotinate and nicotinamide metabolism - Ooceraea biroi (clonal raider ant)
KEGG pathway obo00760
Organism: Ooceraea biroi (clonal raider ant) (Eukaryotes > Animals > Insects > Hymenoptera)
Genes are placed on KEGG's reference pathway by orthology. The organism may not use every step.
Class: Metabolism > Metabolism of cofactors and vitamins

## Reactions
Nicotinate D-ribonucleotide <=> Deamino-NAD+. ATP + Nicotinate D-ribonucleotide <=> Diphosphate + Deamino-NAD+ (R03005, EC 2.7.7.1, 2.7.7.18). Catalysed by nicotinamide mononucleotide adenylyltransferase: Nmnat (105281061).
Deamino-NAD+ => NAD+. ATP + Deamino-NAD+ + L-Glutamine + H2O <=> AMP + Diphosphate + NAD+ + L-Glutamate (R00257, EC 6.3.5.1). Catalysed by NAD+ synthase (glutamine-hydrolysing): Nadsyn (105274891).
Nicotinate D-ribonucleotide <=> Nicotinate. Nicotinate D-ribonucleotide + Diphosphate + ADP + Orthophosphate <=> Nicotinate + 5-Phospho-alpha-D-ribose 1-diphosphate + ATP + H2O + H+ (R01724, EC 6.3.4.21). Catalysed by nicotinate phosphoribosyltransferase: Naprt (105286282).
Nicotinate D-ribonucleotide => Nicotinate D-ribonucleoside. Nicotinate D-ribonucleotide + H2O <=> Nicotinate D-ribonucleoside + Orthophosphate (R03346, EC 3.1.3.5). Catalysed by 5'-nucleotidase: Nt5b (105275195); 5'-nucleotidase: 105285031.
Nicotinate D-ribonucleoside <=> Nicotinate. Nicotinate D-ribonucleoside + Orthophosphate <=> Nicotinate + alpha-D-Ribose 1-phosphate + H+ (R02295, EC 2.4.2.1). Catalysed by purine-nucleoside phosphorylase: 105279895.
Nicotinate D-ribonucleoside => Nicotinate D-ribonucleotide. Nicotinate D-ribonucleotide + ADP <=> Nicotinate D-ribonucleoside + ATP (R03347, EC 2.7.1.173). Catalysed by nicotinamide/nicotinate riboside kinase: Nrk1 (105288085).
NAD+ => Nicotinamide. NAD+ + H2O <=> Nicotinamide + ADP-ribose (R00102, EC 3.2.2.6). Catalysed by NAD(+) hydrolase SARM1: Sarm (105283746).
Nicotinamide D-ribonucleotide <=> NAD+. ATP + Nicotinamide D-ribonucleotide <=> Diphosphate + NAD+ (R00137, EC 2.7.7.1, 2.7.7.18). Catalysed by nicotinamide mononucleotide adenylyltransferase: Nmnat.
NAD+ => NADP+. ATP + NAD+ <=> ADP + NADP+ (R00104, EC 2.7.1.23). Catalysed by NAD+ kinase: 105278560, 105278588, 105284795.
NAD+ => Nicotinamide. NAD+ + Histone N6-acetyl-L-lysine + H2O <=> Nicotinamide + Histone-L-lysine + O-Acetyl-ADP-ribose + H+ (R10633, EC 2.3.1.286). Catalysed by NAD-dependent protein deacetylase sirtuin 1: Sirt1 (105281423); NAD-dependent protein deacetylase sirtuin 2: Sirt2 (105282728); NAD-dependent protein deacetylase/lipoamidase sirtuin 4: Sirt4 (105280651); NAD-dependent protein deacetylase sirtuin 5: 105275121; NAD-dependent protein deacetylase sirtuin 6: Sirt6 (105282966); NAD-dependent protein deacetylase sirtuin 7: Sirt7 (105287022).
NAD+ => Nicotinamide. NAD+ + Protein N6-acetyl-L-lysine + H2O <=> Nicotinamide + Protein lysine + O-Acetyl-ADP-ribose + H+ (R10634, EC 2.3.1.286). Catalysed by NAD-dependent protein deacetylase sirtuin 1: Sirt1; NAD-dependent protein deacetylase sirtuin 2: Sirt2; NAD-dependent protein deacetylase/lipoamidase sirtuin 4: Sirt4; NAD-dependent protein deacetylase sirtuin 5: 105275121; NAD-dependent protein deacetylase sirtuin 6: Sirt6; NAD-dependent protein deacetylase sirtuin 7: Sirt7.
Nicotinamide D-ribonucleotide => Nicotinamide-beta-riboside. Nicotinamide D-ribonucleotide + H2O <=> Nicotinamide-beta-riboside + Orthophosphate (R02323, EC 3.1.3.5). Catalysed by 5'-nucleotidase: Nt5b; 5'-nucleotidase: 105285031.
Nicotinamide-beta-riboside <=> Nicotinamide. Nicotinamide-beta-riboside + Orthophosphate <=> Nicotinamide + alpha-D-Ribose 1-phosphate (R02294, EC 2.4.2.1). Catalysed by purine-nucleoside phosphorylase: 105279895.
Nicotinamide-beta-riboside => Nicotinamide D-ribonucleotide. ATP + Nicotinamide-beta-riboside <=> ADP + Nicotinamide D-ribonucleotide (R02324, EC 2.7.1.22). Catalysed by nicotinamide/nicotinate riboside kinase: Nrk1.
